One subsystem of EMBL GEMs Cellulomonas carbonis T26, a genome-scale metabolic model of Cellulomonas carbonis T26: 4 reactions and 3 genes.
The model file names no subsystems; reactions are grouped by the subsystem or pathway that their identifiers have in BiGG, VMH, KEGG or MetaCyc, so a group may be only a fragment of its pathway.

1. R R  butanediol dehydrogenase, EC 1.1.1.4
   NAD+ + R R 2 3 Butanediol <=> H+ + NADH + R Acetoin  (cytosol)
   Genes: WP_052426305.1

2. Acetoin dehydrogenase, EC 1.1.1.303
   NAD+ + R Acetoin => H+ + NADH + Diacetyl  (cytosol)
   Genes: WP_043607854.1

3. Acetoin dehydrogenase
   NADP+ + R Acetoin => H+ + NADPH + Diacetyl  (cytosol)
   Genes: WP_043607854.1

4. HCO3 equilibration reaction, EC 4.2.1.1
   CO2 + H2O <=> H+ + Bicarbonate  (cytosol)
   Genes: WP_043602556.1 (can also be spontaneous)

Subsystem: Butanoate metabolism